glucose and glucose-1-phosphate degradation

Organism: Mimulus guttatus
Source: MguttatusCyc enzyme list, placed on PMN pathways by enzyme name (computationally predicted pathway/genome database)

Reactions in order:
1. H2O + α-D-glucopyranose 1-phosphate => phosphate + D-glucopyranose (EC 3.1.3.10; GLUCOSE-1-PHOSPHAT-RXN; location: periplasm (sensu Gram-negative Bacteria), cytosol)
   no enzyme is linked to this step in the database
2. a ubiquinone [inner membrane (sensu Gram-negative Bacteria)] + D-glucopyranose [out] => a ubiquinol [inner membrane (sensu Gram-negative Bacteria)] + D-glucono-1,5-lactone [out] (EC 1.1.5.2; RXN0-6373; location: inner membrane (sensu Gram-negative Bacteria))
   enzyme: glucose dehydrogenase, encoded by Migut.L01362, Migut.I00110
3. D-glucono-1,5-lactone + H2O => H+ + D-gluconate (EC 3.1.1.17; GLUCONOLACT-RXN; spontaneous)
4. D-glucopyranose + ATP => D-glucopyranose 6-phosphate + ADP + H+ (EC 2.7.1.1, 2.7.1.2; GLUCOKIN-RXN)
   enzyme: hexokinase, encoded by Migut.D00988, Migut.K00290, Migut.I00956, Migut.J01098, Migut.J01404, Migut.D00635
   enzyme: glucokinase, encoded by Migut.H00306
   follows step 1
5. α-D-glucopyranose 1-phosphate <=> D-glucopyranose 6-phosphate (EC 5.4.2.2; PHOSPHOGLUCMUT-RXN)
   enzyme: phosphoglucomutase, encoded by Migut.E00456, Migut.F01983, Migut.F01162

Genes (12): Migut.L01362, Migut.I00110, Migut.D00988, Migut.K00290, Migut.I00956, Migut.J01098, Migut.J01404, Migut.H00306, Migut.D00635, Migut.E00456, Migut.F01983, Migut.F01162

Identifier: GLUCOSE1PMETAB-PWY
Pathway class: Sugar Degradation
Linked pathways: α-D-glucopyranose 1-phosphate -> glycogen degradation I -> D-galactose degradation I (Leloir pathway)
Evidence in the reference record: experimental

Summary (from the reference record of this pathway):
General Background

It is well known that Escherichia coli can use glucose as a sole source of carbon and energy. The D isomer of glucose is widely found in nature and the β-D-glucopyranose anomer is predominant in aqueous solution [Franks87]. Exogenous β-D-glucopyranose enters the cell through outer membrane porins and is then actively transported into the cell via the inner membrane phosphotransferase system (PTS) which transforms it into β-D-glucose 6-phosphate as it crosses the cell membrane. β-D-glucose 6-phosphate is also produced biosynthetically during gluconeogenesis. β-D-glucose 6-phosphate is one of the basic precursor metabolites for biosynthetic pathways. It is also a substrate for the central degradative pathways glycolysis and the pentose phosphate cycle.

Escherichia coli can also grow on exogenously supplied glucose-1-phosphate (minimal medium containing glucose 1-phosphate) as sole carbon source [PMID 1648777]. Endogenous α-D-glucopyranose 1-phosphate is an intermediate in the metabolism of glycogen and D-galactose. It is a building block for the sugar nucleotide UDP-α-D-glucose, which is used in some biosynthetic pathways. Reviewed by Mayer, C. and W. Boos in [ECOSAL] (see below).

About This Pathway

The dashed line connecting D-glucose with β-D-glucopyranose is meant to show that the pathway is possible, but incompletely defined. The anomeric form (α or β) of the D-glucose product of EC 3.1.3.10 is not specified by the EC and it was not found in the literature for the indicated phosphatases. However, if α-D-glucopyranose is produced, it may either spontaneously convert to β-D-glucopyranose, or Escherichia coli aldose-1-epimerase (mutarotase, EC 5.1.3.3) could convert it to β-D-glucopyranose [PMID 7966338] and in [PMID 4711601].

Substrates β-D-glucopyranose and α-D-glucopyranose 1-phosphate may be derived from exogenous sources, or endogenously produced, as indicated by the input pathway links. In general, the ability to utilize sugars and their modes of utilization are strain-dependent in Escherichia coli.

Exogenous β-D-glucopyranose uptake via the PTS curbs the utilization of other exogenous sugars, which is known as the glucose effect. This effect is lost if β-D-glucopyranose becomes limiting. Under these conditions β-D-glucopyranose can also enter the cell without phosphorylation, via outer membrane porins and the Mgl ABC transporter (not shown).

Endogenous β-D-glucopyranose can be produced by pathways for the degradation of glucose-containing disaccharides such as maltose (see pathway glycogen degradation I) α,α-trehalose, α-lactose and melibiose, as shown in the pathway links. In contrast to exogenous β-D-glucopyranose which is phosphorylated by the PTS, endogenous β-D-glucopyranose is phosphorylated by glucokinase before entering central metabolism, as shown in the pathway links (in [PMID 9023215]). More recently, a role for glucokinase and glucose in a complex regulatory mechanism for maltose utilization involving Glk, MalT, Mlc and PtsG has been proposed [PMID 19028900].

It is possible that high levels of β-D-glucopyranose could accumulate inside the cell under certain conditions. It has been shown that the maltose acetyltransferase product of gene maa efficiently acetylates both maltose and β-D-glucopyranose (not shown). Evidence suggests that acetylation could be a detoxification mechanism in which acetylated β-D-glucopyranose diffuses from the cell [PMID 7012137, 1856235].

There is evidence that β-D-glucopyranose can be oxidized to D-glucono-1,5-lactone (glucono-δ-lactone) by inner membrane glucose dehydrogenase. However, the fate of the D-glucono-1,5-lactone remains unclear. It has been reported that membrane vesicles from glucose-grown Escherichia coli oxidized glucose to gluconate in the presence of pyrroloquinoline quinone, a cofactor for glucose dehydrogenase [PMID 3926746]. A gluconolactonase (EC 3.1.1.17) has been partially characterized in Escherichia coli, but its D-gluconate product was not specifically identified [PMID 4625870] and no gene encoding this enzyme has been identified. D-gluconate can be degraded by a glucose utilization pathway that was described early [PMID 14882337], as shown in the pathway link. In addition, more recent work suggested possible excretion of D-gluconate although this compound was not specifically identified [PMID 20215780].

α-D-glucopyranose 1-phosphate is reversibly converted by phosphoglucomutase to α-D-glucose 6-phosphate. α-D-glucopyranose 1-phosphate is used in glycogen biosynthesis (see glycogen biosynthesis I (from ADP-D-Glucose)) and is produced during glycogen degradation (see glycogen degradation I). α-D-glucose 6-phosphate may spontaneously convert to β-D-glucose 6-phosphate in the physiological pH range [PMID 14275652]. In addition, a glucose-6-phosphate 1-epimerase had been identified in Escherichia coli ATCC 9637 that could catalyze this production of β-D-glucose 6-phosphate.

Several phosphatases may catalyze the production of D-glucose (anomeric form unspecified) from α-D-glucopyranose 1-phosphate. The product of gene agp is a periplasmic enzyme that scavenges glucose and allows Escherichia coli to grow with glucose-1-phosphate as sole carbon source [PMID 1648777] and in [PMID 12782623].

Reviewed in Mayer, C. and W. Boos (2005) "Hexose/Pentose and Hexitol/Pentitol Metabolism." EcoSal module 3.4.1 [ECOSAL].
